Organism: Brassica oleracea
Source: MapMan bin assignment (PLAZA 5.0)

Myrosinase (16):
BolC5t32056H, BolC3t21331H, BolC9t54149H, BolC2t11983H, BolC5t32066H, BolC2t11932H, BolC1t04153H, BolC8t48254H, BolC6t38826H, BolC1t02748H, BolC9t54147H, BolC9t54148H, BolC6t36463H, BolC6t36459H, BolC2t11975H, BolC8t49324H

Nitrilespecifier protein (7):
BolC6t35825H, BolC3t21363H, BolC1t04757H, BolC3t21362H, BolC4t27675H, BolC5t33748H, BolC5t33742H

Epithiospecifier protein (2):
BolC6t36745H, BolC7t43256H

Epithiospecifier modifier protein (3):
BolC5t33997H BolC5t33998H BolC5t34011H

Nitrilase (5):
BolC2t06793H, BolC2t07149H, BolC3t14010H, BolC3t19195H, BolC4t27514H

MapMan bin: Clade-specific metabolism > Brassicaceae > glucosinolate degradation
Identifier: 30.1.2
Parent bin: Clade-specific metabolism > Brassicaceae
Child terms with annotated genes: Clade-specific metabolism > Brassicaceae > glucosinolate degradation > myrosinase (16); Clade-specific metabolism > Brassicaceae > glucosinolate degradation > nitrilespecifier protein (7); Clade-specific metabolism > Brassicaceae > glucosinolate degradation > epithiospecifier protein (ESP) (2); Clade-specific metabolism > Brassicaceae > glucosinolate degradation > epithiospecifier modifier protein (ESM) (3); Clade-specific metabolism > Brassicaceae > glucosinolate degradation > nitrilase (5)
